MapMan bin: Lipid metabolism > fatty acid biosynthesis > mitochondrial fatty acid synthase (mtFAS) system > acyl carrier protein (mtACP)
Species: Lonicera japonica
Database: MapMan bin assignment (PLAZA 5.0)
Identifier: 5.1.5.1
Parent bin: Lipid metabolism > fatty acid biosynthesis > mitochondrial fatty acid synthase (mtFAS) system

Genes assigned to this bin (1):
- Lj2A257T64
